Polypeptide chain elongation in Colletotrichum tanaceti

Class: Protein biosynthesis. Proteins placed by automatic annotation (unreviewed entries).

Member. Genes: TEF3 (CTA1_1240, A0A4U6XKG8)
  ATP + H2O = ADP + phosphate + H(+) [RHEA:13065]
Other members. Genes: mef1 (CTA1_9776, A0A4U6XPW1)
